L-valine biosynthesis in Formosa sediminum

Class: Amino-acid biosynthesis. Proteins placed by automatic annotation (unreviewed entries).

Sub-pathway: L-valine from pyruvate
Step 1 of 4: acetolactate synthase (EC 2.2.1.6). Genes: ilvN (FNB79_02340, A0A516GMV8), ilvB (FNB79_02345, A0A516GMY9)
  2 pyruvate + H(+) = (2S)-2-acetolactate + CO2 [RHEA:25249]
Step 2 of 4: ketol-acid reductoisomerase (NADP(+)) (EC 1.1.1.86); ketol-acid reductoisomerase [NAD(P)(+)] (EC 1.1.1.383). Genes: ilvC (FNB79_02335, A0A516GMV3)
  (2R)-2,3-dihydroxy-3-methylbutanoate + NADP(+) = (2S)-2-acetolactate + NADPH + H(+) [RHEA:22068]
  (2R,3R)-2,3-dihydroxy-3-methylpentanoate + NADP(+) = (S)-2-ethyl-2-hydroxy-3-oxobutanoate + NADPH + H(+) [RHEA:13493]
Step 3 of 4: dihydroxy-acid dehydratase (EC 4.2.1.9). Genes: ilvD (FNB79_02350, A0A516GMV9)
  (2R,3R)-2,3-dihydroxy-3-methylpentanoate = (S)-3-methyl-2-oxopentanoate + H2O [RHEA:27694]
  (2R)-2,3-dihydroxy-3-methylbutanoate = 3-methyl-2-oxobutanoate + H2O [RHEA:24809]
Step 4 of 4: branched-chain-amino-acid transaminase (EC 2.6.1.42). Genes: FNB79_07990 (A0A516GQW6)
  L-valine + 2-oxoglutarate = 3-methyl-2-oxobutanoate + L-glutamate [RHEA:24813]
  L-leucine + 2-oxoglutarate = 4-methyl-2-oxopentanoate + L-glutamate [RHEA:18321]
  L-isoleucine + 2-oxoglutarate = (S)-3-methyl-2-oxopentanoate + L-glutamate [RHEA:24801]
